One subsystem of AGORA2 Bifidobacterium longum BXY01, a genome-scale metabolic model of Bifidobacterium longum BXY01, version 2.01: 8 reactions.

1. Glycochenodeoxycholate hydrolysis by bile salt hydrolase (EC 3.5.1.24)
   glycochenodeoxycholate + Water -> chenodeoxycholate + Glycine + proton  (extracellular space)

2. Glycocholate hydrolysis by bile salt hydrolase (EC 3.5.1.24)
   glycocholate + Water -> Cholate + Glycine + proton  (extracellular space)

3. Glycodeoxycholate hydrolysis by bile salt hydrolase (EC 3.5.1.24)
   Glycodeoxycholic Acid + Water -> deoxycholic acid + Glycine + proton  (extracellular space)

4. Glycolithocholate hydrolysis by bile salt hydrolase (EC 3.5.1.24)
   glycolithocholate + Water -> lithocholate + Glycine  (extracellular space)

5. Taurochenodeoxycholate hydrolysis by bile salt hydrolase (EC 3.5.1.24, EC 3.5.1.74)
   Water + taurochenodeoxycholate -> chenodeoxycholate + proton + Taurine  (extracellular space)

6. Taurocholate hydrolysis by bile salt hydrolase (EC 3.5.1.24)
   Water + taurocholate -> Cholate + proton + Taurine  (extracellular space)

7. Taurodeoxycholate hydrolysis by bile salt hydrolase (EC 3.5.1.24)
   Water + Taurodeoxycholic acid -> deoxycholic acid + Taurine  (extracellular space)

8. Taurolithocholate hydrolysis by bile salt hydrolase (EC 3.5.1.24)
   taurolithocholate + Water -> lithocholate + Taurine  (extracellular space)

Subsystem: Bile acid metabolism